702969.3 (emmamglass/ProbioticsAndWomensHealth): Arachidonic acid metabolism
Organism: Corynebacterium gottingense
4 reactions and 1 gene.
The model file names no subsystems; reactions are grouped by the subsystem or pathway that their identifiers have in BiGG, VMH, KEGG or MetaCyc, so a group may be only a fragment of its pathway.
Identifiers like masy:DPH57_08340 are KEGG genes, often of other species, which seem to stand in for this genome's matching genes.

- 5,6-DHET -> 5,6-EET + H2O in the cytosol. 5,6-EET hydrolase (EC 3.3.2.10), encoded by masy:DPH57_08340.
- 11,12-DHET -> 11,12-EET + H2O in the cytosol. 11,12-EET hydrolase (EC 3.3.2.10), encoded by masy:DPH57_08340.
- 8,9-DHET -> 8,9-EET + H2O in the cytosol. 8,9-EET hydrolase (EC 3.3.2.10), encoded by masy:DPH57_08340.
- 14,15-DHET -> 14,15-EET + H2O in the cytosol. 14,15-EET hydrolase (EC 3.3.2.10), encoded by masy:DPH57_08340.